Agmatine biosynthesis in Citrobacter rodentium ICC168

Class: Amine and polyamine biosynthesis. Proteins placed by automatic annotation (unreviewed entries).

Sub-pathway: agmatine from L-arginine
Step 1 of 1: arginine decarboxylase (EC 4.1.1.19). Genes: speA (ROD_50481, D2TTL8)
  L-arginine + H(+) = agmatine + CO2 [RHEA:17641]
